# Other types of O-glycan biosynthesis - Actinomyces marmotae
KEGG pathway amam00514
Organism: Actinomyces marmotae (Prokaryotes > Bacteria > Actinomycetota > Actinomyces)
Genes are placed on KEGG's reference pathway by orthology. The organism may not use every step.
Class: Metabolism > Glycan biosynthesis and metabolism

O-linked glycosylation is the attachment of monosaccharides to the hydroxyl groups of amino acids, mostly serine and threonine, and is found in eukaryotes, archaea and bacteria. O-glycans exhibit diverse types of modifications where the innermost monosaccharide is N-acetylgalactosamine (map00512), mannose in mammals (map00515), and others (this map) including N-acetylglucosamine, fucose, glucose, galactose, mannose in yeast and arabinose in plants.

## Reactions
  Dolichyl phosphate D-mannose + [Protein]-L-serine <=> Dolichyl phosphate + G13027 (R07620, EC 2.4.1.109). Catalysed by dolichyl-phosphate-mannose-protein mannosyltransferase: HPC72_09015.
